Glutathione metabolism in Endobacterium cereale

Class: Sulfur metabolism. Proteins placed by automatic annotation (unreviewed entries).

Member: glutathione gamma-glutamate hydrolase (EC 3.4.19.13); gamma-glutamyltransferase (EC 2.3.2.2). Genes: ggt (GAO09_20175, A0A6A8AAX4)
  an S-substituted glutathione + H2O = an S-substituted L-cysteinylglycine + L-glutamate [RHEA:59468]
  glutathione + H2O = L-cysteinylglycine + L-glutamate [RHEA:28807]
  an N-terminal (5-L-glutamyl)-[peptide] + an alpha-amino acid = 5-L-glutamyl amino acid + an N-terminal L-alpha-aminoacyl-[peptide] [RHEA:23904]
